A KEGG organism pathway
Organism: Heterobasidion irregulare (Eukaryotes > Fungi > Basidiomycetes > Agaricomycetes)
Genes are placed on KEGG's reference pathway by orthology. The organism may not use every step.
Only part of this genome's gene assignments is listed here.

Reaction sequence 1 (genes listed for only part of it)
(1) (6Z,9Z,12Z,15Z,18Z,21Z)-Tetracosahexaenoyl-CoA => (2E,6Z,9Z,12Z,15Z,18Z,21Z)-Tetracosaheptaenoyl-CoA. (6Z,9Z,12Z,15Z,18Z,21Z)-Tetracosahexaenoyl-CoA + Oxygen <=> (2E,6Z,9Z,12Z,15Z,18Z,21Z)-Tetracosaheptaenoyl-CoA + Hydrogen peroxide (R07934, EC 1.3.3.6). Catalysed by acyl-CoA oxidase: HETIRDRAFT_435195, HETIRDRAFT_53722.
(2) (2E,6Z,9Z,12Z,15Z,18Z,21Z)-Tetracosaheptaenoyl-CoA => (3R,6Z,9Z,12Z,15Z,18Z,21Z)-3-Hydroxytetracosahexaenoyl-CoA. Reaction R07935.
(3) (3R,6Z,9Z,12Z,15Z,18Z,21Z)-3-Hydroxytetracosahexaenoyl-CoA => (6Z,9Z,12Z,15Z,18Z,21Z)-3-Oxotetracosahexaenoyl-CoA. Reaction R07936.
(4) (6Z,9Z,12Z,15Z,18Z,21Z)-3-Oxotetracosahexaenoyl-CoA => (4Z,7Z,10Z,13Z,16Z,19Z)-Docosahexaenoyl-CoA. (4Z,7Z,10Z,13Z,16Z,19Z)-Docosahexaenoyl-CoA + Acetyl-CoA <=> CoA + (6Z,9Z,12Z,15Z,18Z,21Z)-3-Oxotetracosahexaenoyl-CoA (R07937, EC 2.3.1.16, 2.3.1.176). Catalysed by acetyl-CoA acyltransferase 1: HETIRDRAFT_431648, HETIRDRAFT_441328, HETIRDRAFT_468663; sterol carrier protein 2: HETIRDRAFT_470027.
(5) New starting compound: (6Z,9Z,12Z,15Z,18Z)-Tetracosapentaenoyl-CoA => (2E,6Z,9Z,12Z,15Z,18Z)-Tetracosahexaenoyl-CoA. (6Z,9Z,12Z,15Z,18Z)-Tetracosapentaenoyl-CoA + Oxygen <=> (2E,6Z,9Z,12Z,15Z,18Z)-Tetracosahexaenoyl-CoA + Hydrogen peroxide (R07950, EC 1.3.3.6). Catalysed by acyl-CoA oxidase: HETIRDRAFT_435195, HETIRDRAFT_53722.
(6) (2E,6Z,9Z,12Z,15Z,18Z)-Tetracosahexaenoyl-CoA => (3R,6Z,9Z,12Z,15Z,18Z)-3-Hydroxytetracosapentaenoyl-CoA. Reaction R07951.
(7) (3R,6Z,9Z,12Z,15Z,18Z)-3-Hydroxytetracosapentaenoyl-CoA => (6Z,9Z,12Z,15Z,18Z)-3-Oxotetracosapentaenoyl-CoA. Reaction R07952.
(8) (6Z,9Z,12Z,15Z,18Z)-3-Oxotetracosapentaenoyl-CoA => (4Z,7Z,10Z,13Z,16Z)-Docosapentaenoyl-CoA. (4Z,7Z,10Z,13Z,16Z)-Docosapentaenoyl-CoA + Acetyl-CoA <=> CoA + (6Z,9Z,12Z,15Z,18Z)-3-Oxotetracosapentaenoyl-CoA (R07953, EC 2.3.1.16, 2.3.1.176). Catalysed by acetyl-CoA acyltransferase 1: HETIRDRAFT_431648, HETIRDRAFT_441328, HETIRDRAFT_468663; sterol carrier protein 2: HETIRDRAFT_470027.

Further reactions
3-Oxostearoyl-CoA + NADPH + H+ => NADP+ + 3-Hydroxyoctadecanoyl-CoA. 3-Oxostearoyl-CoA + NADPH + H+ <=> 3-Hydroxyoctadecanoyl-CoA + NADP+ (R07759, EC 1.1.1.330). Catalysed by 17beta-estradiol 17-dehydrogenase / very-long-chain 3-oxoacyl-CoA reductase: HETIRDRAFT_127021.
3-Hydroxyoctadecanoyl-CoA => (2E)-Octadecenoyl-CoA. 3-Hydroxyoctadecanoyl-CoA <=> (2E)-Octadecenoyl-CoA + H2O (R07760, EC 4.2.1.134). Catalysed by very-long-chain (3R)-3-hydroxyacyl-CoA dehydratase: HETIRDRAFT_476130.
NADPH + H+ + (2E)-Octadecenoyl-CoA => Stearoyl-CoA. (2E)-Octadecenoyl-CoA + NADPH + H+ <=> Stearoyl-CoA + NADP+ (R07761, EC 1.3.1.93). Catalysed by very-long-chain enoyl-CoA reductase: HETIRDRAFT_54691.
Stearoyl-CoA => Oleoyl-CoA. Stearoyl-CoA + 2 Ferrocytochrome b5 + Oxygen + 2 H+ <=> Oleoyl-CoA + 2 Ferricytochrome b5 + 2 H2O (R02222, EC 1.14.19.1). Catalysed by stearoyl-CoA desaturase (Delta-9 desaturase): HETIRDRAFT_408509, HETIRDRAFT_422558, HETIRDRAFT_431593, HETIRDRAFT_442317.
Links Oleoyl-CoA and Linoleoyl-CoA. Oleoyl-CoA + 2 Ferrocytochrome b5 + Oxygen + 2 H+ <=> Linoleoyl-CoA + 2 Ferricytochrome b5 + 2 H2O (R11043, EC 1.14.19.6). Catalysed by omega-6 fatty acid desaturase / acyl-lipid omega-6 desaturase (Delta-12 desaturase): HETIRDRAFT_440056.
Palmitoyl-CoA => Palmitoleoyl-CoA. Palmitoyl-CoA + 2 Ferrocytochrome b5 + Oxygen + 2 H+ <=> Palmitoleoyl-CoA + 2 Ferricytochrome b5 + 2 H2O (R12173, EC 1.14.19.1). Catalysed by stearoyl-CoA desaturase (Delta-9 desaturase): HETIRDRAFT_408509, HETIRDRAFT_422558, HETIRDRAFT_431593, HETIRDRAFT_442317.

This pathway is Biosynthesis of unsaturated fatty acids - Heterobasidion irregulare.
KEGG pathway hir01040
Class: Metabolism > Lipid metabolism
